DTTP biosynthesis in Pandoraea sputorum

Class: Pyrimidine metabolism. Proteins placed by automatic annotation (unreviewed entries).

Member: thymidylate synthase (EC 2.1.1.45). Genes: thyA (SAMEA4530655_03124, A0A239SMQ9)
  dUMP + (6R)-5,10-methylene-5,6,7,8-tetrahydrofolate = 7,8-dihydrofolate + dTMP [RHEA:12104]
